Prochlorococcus marinus str. AS9601

Carbohydrate-active enzymes of this genome, by CAZy family (locus or protein name [GenBank protein]).
Taxonomy ID: 146891
Lineage: cellular organisms; Bacteria; Bacillati; Cyanobacteriota/Melainabacteria group; Cyanobacteriota; Cyanophyceae; Synechococcales; Prochlorococcaceae; Prochlorococcus; Prochlorococcus marinus
Glycoside Hydrolases (GH) in 6 proteins; GlycosylTransferases (GT) in 29 proteins; Carbohydrate Esterases (CE) in 1 proteins; Carbohydrate-Binding Modules (CBM) in 2 proteins

GH13
  A9601_08971 [ABM70181.1]
GH57
  A9601_11701 [ABM70454.1]
GH77
  A9601_11871 [ABM70471.1]
GH100
  A9601_03511 [ABM69639.1]
GT2
  A9601_03901 [ABM69678.1]
  A9601_06191 [ABM69905.1]
  A9601_08131 [ABM70099.1]
  A9601_13931 [ABM70677.1]
  A9601_13951 [ABM70679.1]
  A9601_14031 [ABM70687.1]
  A9601_14251 [ABM70709.1]
  A9601_14441 [ABM70727.1]
  A9601_17261 [ABM71009.1]
  A9601_18681 [ABM71151.1]
GT4
  A9601_04481 [ABM69736.1]
  A9601_13711 [ABM70655.1]
  A9601_13911 (probable fragment) [ABM70675.1]
  A9601_13921 [ABM70676.1]
  A9601_13941 [ABM70678.1]
  A9601_18751 [ABM71158.1]
  A9601_19201 [ABM71203.1]
GT5
  A9601_06651 [ABM69951.1]
GT11
  A9601_03891 [ABM69677.1]
GT19
  A9601_15341 [ABM70817.1]
GT28
  A9601_02151 [ABM69503.1]
GT35
  A9601_18101 [ABM71093.1]
GT51
  A9601_04821 [ABM69770.1]
GT81
  A9601_08961 [ABM70180.1]
GT83
  A9601_13701 [ABM70654.1]
GT119
  A9601_17871 [ABM71070.1]
  A9601_16601 [ABM70943.1]
GTnc
  A9601_00711 [ABM69359.1]
  A9601_14491 [ABM70732.1]
CE11
  A9601_15371 [ABM70820.1]
CBM48+GH13
  A9601_06401 [ABM69926.1]
  A9601_15221 [ABM70805.1]